Propanoate degradation in Spongiactinospora rosea

Class: Organic acid metabolism. Proteins placed by automatic annotation (unreviewed entries).

Member: aconitate hydratase (EC 4.2.1.3). Genes: acnA (DP939_12905, A0A366M0A9)
  citrate = D-threo-isocitrate [RHEA:10336]
Member: methylisocitrate lyase (EC 4.1.3.30). Genes: prpB (DP939_28060, A0A366LSK0)
  (2S,3R)-3-hydroxybutane-1,2,3-tricarboxylate = pyruvate + succinate [RHEA:16809]
Member: 3-isopropylmalate dehydratase (EC 4.2.1.33). Genes: leuC (DP939_26055, A0A366LW19)
  (2R,3S)-3-isopropylmalate = (2S)-2-isopropylmalate [RHEA:32287]
